IMP biosynthesis via salvage pathway in Flavobacterium aciduliphilum

Class: Purine metabolism. Proteins placed by automatic annotation (unreviewed entries).

Sub-pathway: IMP from hypoxanthine
Step 1 of 1: hypoxanthine phosphoribosyltransferase (EC 2.4.2.8). Genes: CLV55_102215 (A0A328YJP4)
  GMP + diphosphate = guanine + 5-phospho-alpha-D-ribose 1-diphosphate [RHEA:25424]
  IMP + diphosphate = hypoxanthine + 5-phospho-alpha-D-ribose 1-diphosphate [RHEA:17973]
